A KEGG organism pathway
Organism: Tessaracoccus lapidicaptus (Prokaryotes > Bacteria > Actinomycetota > Tessaracoccus)
The steps and any description are KEGG's general ones. This genome's genes are matched to them by orthology.

Reaction sequence 1
(1) UDP-N-acetyl-alpha-D-glucosamine <=> UDP-N-acetyl-D-mannosamine (R00420, EC 5.1.3.14). Catalysed by UDP-N-acetylglucosamine 2-epimerase (non-hydrolysing): wbpI (TLA_TLA_01293), wecB (TLA_TLA_01815).
(2) UDP-N-acetyl-D-mannosamine => UDP-N-acetyl-D-mannosaminouronate. UDP-N-acetyl-D-mannosamine + 2 NAD+ + H2O <=> UDP-N-acetyl-D-mannosaminouronate + 2 NADH + 2 H+ (R03317, EC 1.1.1.336). Catalysed by UDP-N-acetyl-D-mannosaminuronic acid dehydrogenase: wecC_2 (TLA_TLA_01802).

Reaction sequence 2 (genes listed for only part of it)
(1) D-Glucose 1-phosphate => dTDP-glucose. dTTP + D-Glucose 1-phosphate <=> Diphosphate + dTDP-glucose (R02328, EC 2.7.7.24). Catalysed by glucose-1-phosphate thymidylyltransferase: gtaB (TLA_TLA_02359).
(2) dTDP-glucose => dTDP-4-oxo-6-deoxy-D-glucose. Reaction R06513. No gene is listed for this step.
(3) dTDP-4-oxo-6-deoxy-D-glucose <=> dTDP-4-dehydro-beta-L-rhamnose (R06514, EC 5.1.3.13). Catalysed by dTDP-4-dehydrorhamnose 3,5-epimerase/reductase: rfbC (TLA_TLA_02562).
(4) dTDP-4-dehydro-beta-L-rhamnose => dTDP-L-rhamnose. dTDP-L-rhamnose + NADP+ <=> dTDP-4-dehydro-beta-L-rhamnose + NADPH + H+ (R02777, EC 1.1.1.133). Catalysed by dTDP-4-dehydrorhamnose 3,5-epimerase/reductase: rfbC.

Further reactions
UDP-glucose => UDP-glucuronate. UDP-glucose + H2O + 2 NAD+ <=> UDP-glucuronate + 2 NADH + 2 H+ (R00286, EC 1.1.1.22). Catalysed by UDPglucose 6-dehydrogenase: rkpK (TLA_TLA_02062).
UDP-2-acetamido-3-amino-2,3-dideoxy-alpha-D-glucuronate => UDP-2,3-diacetamido-2,3-dideoxy-alpha-D-glucuronate. Acetyl-CoA + UDP-2-acetamido-3-amino-2,3-dideoxy-alpha-D-glucuronate <=> CoA + UDP-2,3-diacetamido-2,3-dideoxy-alpha-D-glucuronate (R10100, EC 2.3.1.201). Catalysed by UDP-2-acetamido-3-amino-2,3-dideoxy-glucuronate N-acetyltransferase: wbpD (TLA_TLA_01298).
D-Mannose 1-phosphate <=> GDP-mannose. GTP + D-Mannose 1-phosphate <=> Diphosphate + GDP-mannose (R00885, EC 2.7.7.13). Catalysed by mannose-1-phosphate guanylyltransferase: manC1 (TLA_TLA_00784).
D-Glucose 1-phosphate <=> UDP-glucose. UTP + D-Glucose 1-phosphate <=> Diphosphate + UDP-glucose (R00289, EC 2.7.7.9). Catalysed by UTP--glucose-1-phosphate uridylyltransferase: TLA_TLA_01022.
N-Acetyl-alpha-D-glucosamine 1-phosphate => UDP-N-acetyl-alpha-D-glucosamine. UTP + N-Acetyl-alpha-D-glucosamine 1-phosphate <=> Diphosphate + UDP-N-acetyl-alpha-D-glucosamine (R00416, EC 2.7.7.23). Catalysed by bifunctional UDP-N-acetylglucosamine pyrophosphorylase / glucosamine-1-phosphate N-acetyltransferase: glmU (TLA_TLA_00982).

Name of this pathway: O-Antigen nucleotide sugar biosynthesis - Tessaracoccus lapidicaptus
KEGG pathway tla00541
Class: Metabolism > Glycan biosynthesis and metabolism

Modules complete in this genome
UDP-ManNAcA biosynthesis, UDP-GlcNAc => UDP-ManNAcA (M01014)
